Tetrahydrofolate biosynthesis in Devosia ginsengisoli

Class: Cofactor biosynthesis. Proteins placed by automatic annotation (unreviewed entries).

Sub-pathway: 2-amino-4-hydroxy-6-hydroxymethyl-7,8-dihydropteridine diphosphate from 7,8-dihydroneopterin triphosphate
Step 3 of 4: dihydroneopterin aldolase (EC 4.1.2.25). Genes: folB (FPZ08_06545, A0A5B8LRS8)
  7,8-dihydroneopterin = 6-hydroxymethyl-7,8-dihydropterin + glycolaldehyde [RHEA:10540]

Sub-pathway: 7,8-dihydrofolate from 2-amino-4-hydroxy-6-hydroxymethyl-7,8-dihydropteridine diphosphate and 4-aminobenzoate
Step 1 of 2: dihydropteroate synthase (EC 2.5.1.15). Genes: folP (FPZ08_06540, A0A5B8LS12)
  (7,8-dihydropterin-6-yl)methyl diphosphate + 4-aminobenzoate = 7,8-dihydropteroate + diphosphate [RHEA:19949]
Step 2 of 2: tetrahydrofolate synthase (EC 6.3.2.17); dihydrofolate synthase (EC 6.3.2.12). Genes: FPZ08_17325 (A0A5B8LWC1)
  (6S)-5,6,7,8-tetrahydrofolyl-(gamma-L-Glu)(n) + L-glutamate + ATP = (6S)-5,6,7,8-tetrahydrofolyl-(gamma-L-Glu)(n+1) + ADP + phosphate + H(+) [RHEA:10580]
  7,8-dihydropteroate + L-glutamate + ATP = 7,8-dihydrofolate + ADP + phosphate + H(+) [RHEA:23584]
  10-formyltetrahydrofolyl-(gamma-L-Glu)(n) + L-glutamate + ATP = 10-formyltetrahydrofolyl-(gamma-L-Glu)(n+1) + ADP + phosphate + H(+) [RHEA:51904]
  (6R)-5,10-methylenetetrahydrofolyl-(gamma-L-Glu)(n) + L-glutamate + ATP = (6R)-5,10-methylenetetrahydrofolyl-(gamma-L-Glu)(n+1) + ADP + phosphate + H(+) [RHEA:51912]

Not placed at a step:
Other members. Genes: folK (FPZ08_06550, A0A5B8LQT7), FPZ08_08940 (A0A5B8LRI2)
